Osmoregulated periplasmic glucan (OPG) biosynthesis in Aquisalinus flavus

Class: Glycan metabolism. Proteins placed by automatic annotation (unreviewed entries).

Other members. Genes: opgG (GCM10011342_28100, A0A8J2Y5X4)
